Phytohormone action > signalling peptides > NCRP (non-cysteine-rich-peptide) category > TDL-peptide activity > TDL-precursor polypeptide
Lotus japonicus, MapMan bin assignment (PLAZA 5.0)

Identifier: 11.10.1.7.1
Parent bin: Phytohormone action > signalling peptides > NCRP (non-cysteine-rich-peptide) category > TDL-peptide activity

Genes assigned to this bin (6):
Lj1g0019506, Lj4g0004667, Lj4g0020793, Lj4g0026101, Lj6g0022876, LjContig00049g0025166
